# Virion - Hepatitis viruses - Hylobates moloch (silvery gibbon)
KEGG pathway hmh03272
Organism: Hylobates moloch (silvery gibbon) (Eukaryotes > Animals > Mammals > Primates)
Genes are placed on KEGG's reference pathway by orthology. The organism may not use every step.
Class: Genetic Information Processing > Information processing in viruses

## Genes
  DPP4 (116810743): dipeptidyl peptidase 4 [K01278; EC 3.4.14.5]
  EGFR (116812436): epidermal growth factor receptor [K04361; EC 2.7.10.1]
  CLDN5 (116459306): claudin-5 [K06087]
  CLDN7 (116459321): claudin-7 isoform X1 [K06087]
  CLDN18 (116461690): claudin-18 isoform X2 [K06087]
  CLDN6 (116462242): claudin-6 [K06087]
  CLDN9 (116462243): claudin-9 [K06087]
  116462594: claudin-6-like [K06087]
  116463713: claudin-19 isoform X1 [K06087]
  116463728: claudin-19 [K06087]
  116464137: claudin-4 [K06087]
  116464140: claudin-4 [K06087]
  CLDN22 (116466053): claudin-22 [K06087]
  CLDN24 (116466056): putative claudin-24 [K06087]
  CLDN10 (116467388): claudin-10 isoform X1 [K06087]
  116469326: claudin-6-like [K06087]
  CLDN23 (116472488): claudin-23 [K06087]
  CLDN20 (116473279): claudin-20 [K06087]
  CLDN25 (116476663): LOW QUALITY PROTEIN: putative claudin-25 [K06087]
  CLDN1 (116479963): claudin-1 [K06087]
  CLDN16 (116479964): claudin-16 [K06087]
  CLDN11 (116481240): claudin-11 [K06087]
  CLDN8 (116481977): claudin-8 [K06087]
  CLDN14 (116482159): claudin-14 [K06087]
  CLDN17 (116482639): claudin-17 [K06087]
  CLDN15 (116810971): claudin-15 isoform X1 [K06087]
  CLDN34 (116810997): claudin-34 isoform X1 [K06087]
  CLDN3 (116811638): claudin-3 [K06087]
  CLDN2 (116811931): claudin-2 [K06087]
  CLDN12 (116814124): claudin-12 [K06087]
  OCLN (116462606): occludin isoform X1 [K06088]
  HSPG2 (116813041): basement membrane-specific heparan sulfate proteoglycan core protein [K06255]
  CD9 (116472570): CD9 antigen isoform X1 [K06460]
  CD63 (116480949): CD63 antigen [K06497]
  CD81 (116469147): CD81 antigen [K06508]
  LAMP1 (116467536): lysosome-associated membrane glycoprotein 1 [K06528]
  LAMP2 (116812007): lysosome-associated membrane glycoprotein 2 isoform X1 [K06528]
  EPCAM (116483300): epithelial cell adhesion molecule [K06737]
  TSG101 (116476448): tumor susceptibility gene 101 protein [K12183]
  CHMP4B (116461005): charged multivesicular body protein 4b [K12194]
  116484636: putative charged multivesicular body protein 4B-like protein CHMP4BP1 [K12194]
  CHMP4A (116484969): charged multivesicular body protein 4a [K12194]
  VPS4B (116468491): vacuolar protein sorting-associated protein 4B [K12196]
  VPS4A (116471438): vacuolar protein sorting-associated protein 4A isoform X1 [K12196]
  CHMP1B (116468760): charged multivesicular body protein 1b [K12197]
  CHMP1A (116470687): charged multivesicular body protein 1a isoform X2 [K12197]
  PDCD6IP (116473685): programmed cell death 6-interacting protein isoform X1 [K12200]
  LDLR (116478469): low-density lipoprotein receptor [K12473]
  SCARB1 (116477710): scavenger receptor class B member 1 isoform X4 [K13885]
  SLC10A1 (116456243): LOW QUALITY PROTEIN: hepatic sodium/bile acid cotransporter [K14341]
  CHMP7 (116461957): charged multivesicular body protein 7 isoform X1 [K15053]
  IST1 (116471465): IST1 homolog isoform X1 [K19476]
  TGOLN2 (116483593): trans-Golgi network integral membrane protein 2 isoform X1 [K27870]
